A KEGG organism pathway
Organism: Halanaeroarchaeum sulfurireducens HSR2 (Prokaryotes > Archaea > Methanobacteriota > Halanaeroarchaeum)
Genes are placed on KEGG's reference pathway by orthology. The organism may not use every step.

## Reaction sequence 1 (genes listed for only part of it)
1) 5-Phospho-alpha-D-ribose 1-diphosphate <=> 1-(5-Phospho-D-ribosyl)-ATP. 1-(5-Phospho-D-ribosyl)-ATP + Diphosphate <=> ATP + 5-Phospho-alpha-D-ribose 1-diphosphate (R01071, EC 2.4.2.17). Catalysed by ATP phosphoribosyltransferase: hisG (HLASF_2054).
2) 1-(5-Phospho-D-ribosyl)-ATP => Phosphoribosyl-AMP. 1-(5-Phospho-D-ribosyl)-ATP + H2O <=> Phosphoribosyl-AMP + Diphosphate (R04035, EC 3.6.1.31). Catalysed by phosphoribosyl-ATP pyrophosphohydrolase: hisE (HLASF_0408).
3) Phosphoribosyl-AMP => 5-(5-Phospho-D-ribosylaminoformimino)-1-(5-phosphoribosyl)-imidazole-4-carboxamide. Phosphoribosyl-AMP + H2O <=> 5-(5-Phospho-D-ribosylaminoformimino)-1-(5-phosphoribosyl)-imidazole-4-carboxamide (R04037, EC 3.5.4.19). Catalysed by phosphoribosyl-AMP cyclohydrolase: hisL (HLASF_0127).
4) 5-(5-Phospho-D-ribosylaminoformimino)-1-(5-phosphoribosyl)-imidazole-4-carboxamide <=> N-(5'-Phospho-D-1'-ribulosylformimino)-5-amino-1-(5''-phospho-D-ribosyl)-4-imidazolecarboxamide (R04640, EC 5.3.1.16). Catalysed by phosphoribosylformimino-5-aminoimidazole carboxamide ribotide isomerase: hisA (HLASF_0124).
5) N-(5'-Phospho-D-1'-ribulosylformimino)-5-amino-1-(5''-phospho-D-ribosyl)-4-imidazolecarboxamide => D-erythro-1-(Imidazol-4-yl)glycerol 3-phosphate. N-(5'-Phospho-D-1'-ribulosylformimino)-5-amino-1-(5''-phospho-D-ribosyl)-4-imidazolecarboxamide + L-Glutamine <=> D-erythro-1-(Imidazol-4-yl)glycerol 3-phosphate + 1-(5'-Phosphoribosyl)-5-amino-4-imidazolecarboxamide + L-Glutamate (R04558, EC 4.3.2.10). Catalysed by imidazole glycerol-phosphate synthase subunit HisF: hisF (HLASF_1323); imidazole glycerol-phosphate synthase subunit HisH: hisH (HLASF_2003).
6) D-erythro-1-(Imidazol-4-yl)glycerol 3-phosphate => 3-(Imidazol-4-yl)-2-oxopropyl phosphate. D-erythro-1-(Imidazol-4-yl)glycerol 3-phosphate <=> 3-(Imidazol-4-yl)-2-oxopropyl phosphate + H2O (R03457, EC 4.2.1.19). Catalysed by imidazoleglycerol-phosphate dehydratase: hisB (HLASF_0123).
7) 3-(Imidazol-4-yl)-2-oxopropyl phosphate <=> L-Histidinol phosphate. L-Histidinol phosphate + 2-Oxoglutarate <=> 3-(Imidazol-4-yl)-2-oxopropyl phosphate + L-Glutamate (R03243, EC 2.6.1.9). Catalysed by histidinol-phosphate aminotransferase: hisC (HLASF_1548).
8) L-Histidinol phosphate => L-Histidinol. Reaction R03013. No gene is listed for this step.
9) L-Histidinol => L-Histidinal. L-Histidinol + NAD+ <=> L-Histidinal + NADH + H+ (R03012, EC 1.1.1.23). Catalysed by histidinol dehydrogenase: hisD (HLASF_1675).
10) L-Histidinal => L-Histidine. L-Histidinal + H2O + NAD+ <=> L-Histidine + NADH + H+ (R01163, EC 1.1.1.23). Catalysed by histidinol dehydrogenase: hisD.

This pathway is Histidine metabolism - Halanaeroarchaeum sulfurireducens HSR2.
KEGG pathway hsu00340
Class: Metabolism > Amino acid metabolism
